Cellular respiration > pyruvate oxidation > mitochondrial pyruvate dehydrogenase complex > regulation > pyruvate dehydrogenase kinase
Triticum aestivum, MapMan bin assignment (PLAZA 5.0)

Identifier: 2.2.1.4.1
Parent bin: Cellular respiration > pyruvate oxidation > mitochondrial pyruvate dehydrogenase complex > regulation

Genes assigned to this bin (5):
LOC123044051, LOC123051929, LOC123092286, LOC123097622, LOC123187806
